EMBL GEMs Nocardioides alkalitolerans DSM 16699: Oxidative Phosphorylation
Organism: Nocardioides alkalitolerans DSM 16699
22 reactions and 29 genes.
The model file names no subsystems; reactions are grouped by the subsystem or pathway that their identifiers have in BiGG, VMH, KEGG or MetaCyc, so a group may be only a fragment of its pathway.

reaction | equation | compartment | EC | gene rule | PMID
Glucose dehydrogenase (ubiquinone-8 as acceptor) (periplasm) | Ubiquinone-8 [cytosol] + D-Glucose [periplasm] + H2O [periplasm] -> Ubiquinol-8 [cytosol] + D-Gluconate [periplasm] + H+ [periplasm] | several | - | WP_028472173.1 | -
L-Lactate dehydrogenase (ubiquinone) | L-Lactate + Ubiquinone-8 -> Pyruvate + Ubiquinol-8 | cytosol | 1.1.2.3 | WP_028474613.1 and WP_052337201.1 and WP_084541494.1 | -
Pyruvate oxidase | H2O + Pyruvate + Ubiquinone-8 -> Acetate + CO2 + Ubiquinol-8 | cytosol | - | WP_028473888.1 | -
NADH dehydrogenase (ubiquinone-8 ) | H+ + NADH + Ubiquinone-8 -> NAD+ + Ubiquinol-8 | cytosol | - | WP_028474106.1 | -
NADPH Quinone Reductase (Ubiquinone-8) | H+ + NADPH + Ubiquinone-8 -> NADP+ + Ubiquinol-8 | cytosol | - | WP_028473797.1 or WP_028474508.1 | -
NAD transhydrogenase | NAD+ + NADPH -> NADH + NADP+ | cytosol | 1.6.1.3 | WP_028472443.1 and WP_028472444.1 | -
Nitrate reductase (Ubiquinol-8) (periplasm) | 2 H+ [cytosol] + Nitrate [cytosol] + Ubiquinol-8 [cytosol] -> H2O [cytosol] + Nitrite [cytosol] + Ubiquinone-8 [cytosol] + 2 H+ [periplasm] | several | - | - | -
Nitrite Reductase (NADH) | 5 H+ + 3 NADH + Nitrite -> 2 H2O + 3 NAD+ + Ammonium | cytosol | 1.7.1.4 | WP_028474569.1 and WP_043643601.1 and WP_043644347.1 | -
QRr | H+ + NADPH + Ubiquinone -> NADP+ + Ubiquinol | cytosol | - | WP_028474561.1 | -
NAD(P) transhydrogenase | NADH [cytosol] + NADP+ [cytosol] + 2 H+ [extracellular space] -> 2 H+ [cytosol] + NAD+ [cytosol] + NADPH [cytosol] | several | 1.6.1.1 | WP_028472443.1 and WP_028472444.1 | -
NAD(P) transhydrogenase (periplasm) | NADH [cytosol] + NADP+ [cytosol] + 2 H+ [periplasm] -> 2 H+ [cytosol] + NAD+ [cytosol] + NADPH [cytosol] | several | 1.6.1.1 | WP_028472443.1 and WP_028472444.1 | -
Thioredoxin reductase (NADPH) | H+ + NADPH + Oxidized thioredoxin -> NADP+ + Reduced thioredoxin | cytosol | 1.8.1.9 | WP_028472821.1 or WP_028473264.1 or WP_028473758.1 or WP_043644271.1 or WP_052337161.1 or WP_052337219.1 or WP_084541515.1 | -
Cytochrome b6/f complex periplasm | 2 H+ [cytosol] + 2 Plastocyanin(Cu2+) [periplasm] + Plastoquinol [periplasm] -> 4 H+ [periplasm] + 2 Plastocyanin(Cu+) [periplasm] + Plastoquinone [periplasm] | several | - | - | -
Cytochrome c oxidase, synechocystis (2 protons periplasm) | 4 H+ [cytosol] + 0.5 O2 [periplasm] + 2 Plastocyanin(Cu+) [periplasm] -> 2 H+ [periplasm] + H2O [periplasm] + 2 Plastocyanin(Cu2+) [periplasm] | several | - | - | -
NAD(P)H dehydrogenase (plastoquinone-8 & 3 protons) (periplasm) | 4 H+ [cytosol] + NADPH [cytosol] + Plastoquinone [periplasm] -> NADP+ [cytosol] + 3 H+ [periplasm] + Plastoquinol [periplasm] | several | - | - | -
CYO1a | 2 H+ [cytosol] + 2 Ferricytochrome c [cytosol] + Ubiquinol [cytosol] -> 2 H+ [extracellular space] + 2 Ferrocytochrome c C42H53FeN8O6S2 [cytosol] + Ubiquinone [cytosol] | several | - | WP_028472002.1 and WP_084540955.1 and WP_084540956.1 | -
CYO1b | 0.5 O2 + 2 Ferrocytochrome c C42H53FeN8O6S2 -> H2O + 2 Ferricytochrome c | cytosol | - | WP_028472005.1 and WP_052336314.1 and WP_084540954.1 and WP_084541231.1 | -
CYO1 KT | 2 H+ [cytosol] + Ubiquinol-8 [cytosol] + 2 Ferricytochrome c [cytosol] -> Ubiquinone-8 [cytosol] + 2 H+ [periplasm] + 2 Ferrocytochrome c C42H53FeN8O6S2 [cytosol] | several | - | - | -
Cytochrome oxidase bd (menaquinol-8: 2 protons) (periplasm) | 2 H+ [cytosol] + Menaquinol 8 [cytosol] + 0.5 O2 [cytosol] -> H2O [cytosol] + Menaquinone 8 [cytosol] + 2 H+ [periplasm] | several | - | - | -
L-Lactate dehydrogenase (menaquinone) | L-Lactate + Menaquinone 8 -> Menaquinol 8 + Pyruvate | cytosol | 1.1.2.3 | WP_028474613.1 and WP_052337201.1 and WP_084541494.1 | -
NADH dehydrogenase (menaquinone-8 & 0 protons) | H+ + Menaquinone 8 + NADH -> Menaquinol 8 + NAD+ | cytosol | - | WP_028472218.1 | -
NADPH Quinone Reductase (Menaquinone-8) | H+ + Menaquinone 8 + NADPH -> Menaquinol 8 + NADP+ | cytosol | - | WP_028472218.1 | -

Genes: WP_028472002.1, WP_084540955.1, WP_084540956.1, WP_028472005.1, WP_052336314.1, WP_084540954.1, WP_084541231.1, WP_028472173.1, WP_028474613.1, WP_052337201.1, WP_084541494.1, WP_028472218.1, WP_028474106.1, WP_028473797.1, WP_028474508.1, WP_028472443.1, WP_028472444.1, WP_028474569.1, WP_043643601.1, WP_043644347.1, WP_028473888.1, WP_028474561.1, WP_028472821.1, WP_028473264.1, WP_028473758.1, WP_043644271.1, WP_052337161.1, WP_052337219.1, WP_084541515.1